Target: Rp9
Organism: Rattus norvegicus (translated from human by orthology)
Evidence: text mining, prediction, high-throughput screens or automatic expansion of pathway diagrams; not curated as such by hand
Identifier: A0A8I6A7C2

Text-mined or predicted regulation:
- Transcription factors without a cited paper, each regulates transcription of Rp9: A0A8I5ZMQ8 [ENCODE-proximal, PAZAR, DoRothEA confidence D]; Ets1, Gata3, Mitf, Prdm14 [PAZAR, DoRothEA confidence D]